# Pentose and glucuronate interconversions - Gloeobacter violaceus
KEGG pathway gvi00040
Organism: Gloeobacter violaceus (Prokaryotes > Bacteria > Cyanobacteriota > Gloeobacter)
The steps and any description are KEGG's general ones. This genome's genes are matched to them by orthology.
Class: Metabolism > Carbohydrate metabolism

[Reactions]
UDP-glucose <=> UDP-glucuronate. UDP-glucose + H2O + 2 NAD+ <=> UDP-glucuronate + 2 NADH + 2 H+ (R00286, EC 1.1.1.22). Catalysed by UDPglucose 6-dehydrogenase: gll0969, gll1798, gll2180, gll3719, glr1062.
Xylitol <=> D-Xylulose. Xylitol + NAD+ <=> D-Xylulose + NADH + H+ (R01896, EC 1.1.1.14). Catalysed by L-iditol 2-dehydrogenase: ORF_ID:glr0369 (glr0369), glr0940.
2,5-Dioxopentanoate => 2-Oxoglutarate. 2,5-Dioxopentanoate + NAD+ + H2O <=> 2-Oxoglutarate + NADH + H+ (R11768, EC 1.2.1.-). Catalysed by alpha-ketoglutaric semialdehyde dehydrogenase: glr3848.
D-Ribulose 5-phosphate <=> D-Xylulose 5-phosphate (R01529, EC 5.1.3.1). Catalysed by ribulose-phosphate 3-epimerase: gll3548.
D-Ribulose <=> D-Ribulose 5-phosphate. ATP + D-Ribulose <=> ADP + D-Ribulose 5-phosphate (R01526, EC 2.7.1.47). Catalysed by D-ribulokinase: ORF_ID:gll0781 (gll0781).
